UDP-alpha-D-xylose biosynthesis in Paraburkholderia megapolitana

Class: Nucleotide-sugar biosynthesis. Proteins placed by automatic annotation (unreviewed entries).

Other members. Genes: SAMN05192543_1011135 (A0A1I3EW94)
